Truncatella angustata MPI-SDFR-AT-0073 v1.0 (Truan1)
====================================================

Carbohydrate-active enzymes of this genome, by CAZy family (JGI protein ids).
Taxonomy ID: 152316
Lineage: cellular organisms; Eukaryota; Opisthokonta; Fungi; Dikarya; Ascomycota; saccharomyceta; Pezizomycotina; leotiomyceta; sordariomyceta; Sordariomycetes; Xylariomycetidae; Amphisphaeriales; Sporocadaceae; Truncatella
PMID: 34893598
Glycoside Hydrolases (GH) in 396 proteins; GlycosylTransferases (GT) in 126 proteins; Polysaccharide Lyases (PL) in 30 proteins; Carbohydrate Esterases (CE) in 61 proteins; Auxiliary Activitys (AA) in 128 proteins; Carbohydrate-Binding Modules (CBM) in 88 proteins

GH1
  653967
  558861
  206226
  589252
GH2
  609028
  572990
  659324
  596353
  544077
  524188
  513011
  638144
  60864
GH3
  690919
  523385
  661848
  409944
  520934
  146951
  294824
  514904
  607326
  582984
  521206
  578200
  588915
  520749
  514091
  511153
  654196
  557137
  511707
  596077
  526627
  512097
  515094
  556242
  581599
GH5
  414083
  524304
  575444
  517242
  592374
  594419
  399227
  33914
  571114
  582689
  411395
  512415
  523615
  636874
  213702
  682484
  36345
  604830
  535328
  656612
  520970
  520356
GH6
  522109
  530486
  519774
GH7
  517223
  489666
  522402
  590888
  522563
  628954
GH10
  510157
  609224
  620330
  555531
  633188
  593817
  648462
GH10+CBM1
  522608
  592293
GH11
  576312
  534918
  508653
  518440
  533457
  491253
GH12
  624152
  531063
  332647
  590839
  639663
  680853
GH13
  549510
  590560
  510997
  678021
  580029
GH13+CBM20
  361923
GH13+GH133
  595605
GH15
  557407
  666858
GH15+CBM20
  531610
  509046
GH16
  650261
  293457
  526463
  522869
  640819
  518708
  692808
  641193
  530474
  539401
  664241
  645917
  549623
  562589
  541607
  530866
  516085
  562596
  593987
  542411
  686033
  653804
GH16+CBM1
  593937
GH16+CBM18
  109022
GH17
  537916
  589049
  664737
  595580
  132418
  574965
  500007
  529621
GH18
  593273
  536786
  560415
  524870
  526928
  430876
  550970
  537492
  181033
  240673
  509656
GH18+CBM1
  97518
GH18+CBM18+GH18
  660882
GH20
  663466
  669137
GH25
  645561
GH26
  596404
GH27
  631893
  562233
  668948
  514279
GH27+CBM35
  510573
GH28
  569083
  658136
  651802
  578393
  528166
  569103
  652295
  596206
  512659
  552327
  563726
  530739
  528189
  559192
  509639
  661613
  684665
  332053
  591113
  496655
GH29
  693231
  581708
GH30
  591991
  512551
  532997
  512324
  520217
  658853
  613904
GH30+CBM1
  529101
GH31
  522830
  235766
  348711
  513688
  524328
  596087
  636606
GH32
  539100
  587451
  537357
  532425
GH32+CBM38
  587453
GH35
  517144
  311808
  587041
  527048
  540576
  97308
GH36
  512523
  568841
  555128
GH37
  515992
  634220
GH38
  525956
GH39
  683015
  122437
GH42
  528444
GH43
  589165
  525435
  79488
  572618
  521408
  573075
  590948
  591314
  651129
  197622
  662164
  526030
  537356
GH43+CBM35
  565984
  534332
GH43+CBM91
  670997
  197647
  543883
  644413
  514614
  638330
GH43+CBMnc
  566318
  532177
  386200
  593663
GH43+GH43
  595700
GH45
  555065
  534322
GH45+CBM1
  514972
GH47
  593195
  520181
  533056
  559242
  38803
  526571
  577571
  661006
  555076
GH51
  541096
  662737
GH53
  523040
  664164
GH54+CBM42
  661103
GH55
  512918
  656340
  516122
  539457
  658697
  610162
  658304
GH62
  657800
  521159
GH63
  515791
GH64
  528245
  530836
  659998
  591303
  595849
  544671
GH67
  590912
  207283
GH71
  591825
  591517
GH72
  550509
  657118
  568059
  595420
  590654
GH72+CBM43
  228622
  591205
  592162
GH74+CBM1
  527765
GH76
  521893
  590828
  87288
  498025
  24714
  592052
  562290
  384359
  666663
  593116
  133852
  524943
  661141
GH78
  596121
  208731
  523254
  579464
  664387
  598087
  594909
  665548
  523973
  625917
  550539
  626751
GH79
  488302
  540064
  663635
  183352
  562067
  656094
GH81
  524360
GH88
  594002
  512516
  664006
GH92
  523160
  593110
  273095
  560803
  615713
  524315
  652998
GH93
  520634
  562600
  592110
  554305
  509477
GH94
  519772
GH95
  170619
  516845
GH105
  691480
  521291
  663895
GH106
  571099
GH114
  40134
GH115
  541554
  182262
  517523
GH125
  145458
  549776
  523976
GH127
  524130
GH128
  664907
  166359
  72029
  517532
  653911
  696990
  638726
GH128+GH55
  656350
GH131
  592554
GH131+CBM1
  523432
GH132
  666709
  530216
GH134
  523023
GH135
  536981
  657028
  527293
  112116
GH140
  530748
GH146
  557029
GH152
  663227
GH154
  574444
  591732
  213840
GH195
  300843
GHnc
  173283
  584043
  696984
  534619
  595362
  656073
  542618
  653809
GT1
  194462
  528213
  560855
  520701
  659754
  592773
  528796
  535229
  535308
  694971
  512878
  664887
  537496
  511254
  649670
  591502
  144800
GT2
  654414
  652282
  516121
  526724
  519358
  538517
  531133
  519039
  499265
  63874
  549131
  239861
  589315
  510327
  522855
  581957
  532409
GT3
  515579
GT4
  513314
  549099
  585919
  669545
  665448
  571226
  514335
GT8
  567807
  508628
  98143
  591713
GT15
  526431
  559286
  510237
  653973
  527589
  526067
GT17
  661520
GT20
  596459
  530600
  518572
GT21
  511833
GT22
  658708
  653697
  510043
  652427
GT24
  608040
GT31
  30641
  590406
  584118
  526161
GT32
  594965
  650758
  595091
  244661
  519121
  593864
  564294
  595865
  595455
GT33
  529491
GT34
  509900
  168483
GT35
  590012
GT39
  571651
  653164
  654973
GT41
  221694
GT48
  572837
GT50
  655388
GT55
  663260
GT57
  511229
  530443
GT58
  508855
GT59
  652350
GT61
  542175
GT62
  529374
  653833
  584223
  246275
GT66
  546134
GT69
  596079
  575160
  595908
GT71
  559780
  576930
  558817
GT76
  524321
GT90
  85449
  592781
  589341
  668146
  510920
  556590
  313733
GTnc
  659636
  592262
  537910
  663633
  254891
  516302
  696025
  526073
  657877
  663964
  645798
  577341
  659440
  655195
  652544
  661614
PL1
  534872
  524736
  534507
  532346
  656864
  578841
  517024
  513309
  523624
  561816
  542737
  534327
PL1+CBM1
  594143
PL3
  506152
  523502
  531343
  663440
  528610
PL4
  591087
  29714
  510818
  661628
  521438
  542168
PL9
  516065
PL20
  342404
PL26
  624277
  522123
PL35
  526719
PL42
  561944
CE1
  654170
  591017
  522550
CE3
  680823
  641970
CE4
  665538
  531218
  526856
  665751
  571040
  661473
CE4+CBM18
  384114
CE5
  528547
  556685
  529930
  662598
  531051
  691903
  542298
  659004
  92382
  652389
  658013
  636298
  385933
  661540
  642743
  642406
CE8
  660380
  652412
  594215
  539241
  596106
CE8+CE8+CE8+CE8
  663228
CE9
  662429
CE12
  659322
  689469
  657030
  210359
  536261
  534142
CE15
  590843
  631944
CE16
  538686
  206023
  569095
  665142
  594740
  619094
CEnc
  591478
  252844
  660622
  677688
  312322
  542673
AA1
  624035
  589634
  527325
  551251
  524505
  522665
  595931
  635869
  660023
  660024
  677852
  535406
  566043
  680798
  514915
  631195
  689051
  520193
  695102
  513747
AA2
  658375
  143809
  594028
  594052
AA3
  591518
  524450
  594660
  362509
  654950
  564427
  587717
  539662
  511809
  682166
  523790
  519626
  651494
  688851
  542424
  687258
  578953
  596028
  634221
  539262
  654922
  513165
  568365
  536060
  514029
  586266
  98021
  596203
  591962
  591341
  523682
  234012
  513018
  527888
  526936
  515052
  591446
  540992
  566669
  689616
  538663
AA5
  634493
  541034
  595845
  364480
AA7
  511428
  635580
AA8
  178568
  532602
  542117
AA8+AA3
  637517
  532778
  246872
AA8+AA3+CBM1
  652441
AA9
  661577
  198431
  556808
  524107
  662543
  667966
  572746
  639244
  634065
  667670
  584797
  541038
  657640
  652855
  529763
  363517
  625844
  644731
  665533
  526834
  490429
  590051
  629807
  664484
AA9+CBM1
  540891
  674862
  561038
  61317
  663627
  529382
AA11
  540572
  224462
  671955
  541876
  593326
  534129
  414510
AA12
  579301
  690037
  662143
AA13
  662574
AA13+CBM20
  521743
AA16
  581133
  662163
  518183
AAnc
  647156
CBM1
  106893
CBM1+CE16
  587334
  637048
CBM1+CE2
  628347
CBM1+GH5
  614155
  638368
  621706
CBM1+GH6
  534127
CBM18
  587048
CBM18+CBM18
  314060
  694988
CBM18+CBM18+CBM18+CBM18+CBM18+CBM18+CBM18+CBM18
  626008
CBM18+CBM18+CBM18+CE4
  100557
CBM18+CBM18+GH18
  520191
CBM18+CBM18+GH18+CBM18+CBM18
  695378
CBM18+CE4
  530575
CBM18+CE4+CBM18+CBM18
  634578
CBM18+GH16
  531391
CBM18+GH18
  664598
  675964
  489091
  620280
  626009
  637408
  500788
CBM21
  518077
  664680
CBM48
  224753
  659339
CBM48+GH13
  169587
CBM50
  530467
  382165
  593299
  527068
  601647
  538960
  510177
CBM50+CBM18+GH18
  683676
CBM50+CBM50
  526685
  515771
  503077
  691661
CBM50+CBM50+CBM50
  662918
CBM50+CBM50+CBM50+CBM50
  657480
CBM63
  151070
CBMnc
  695009